Creatine biosynthesis in Saprolegnia parasitica CBS 223.65

Class: Amine and polyamine biosynthesis. Proteins placed by automatic annotation (unreviewed entries).

Other members. Genes: SPRG_05189 (A0A067CLA6)
